Organism: Aphanothece hegewaldii CCALA 016. Proteins placed by automatic annotation (unreviewed entries).

Sub-pathway: (S)-dihydroorotate from bicarbonate
Step 1 of 3: carbamoyl-phosphate synthase (glutamine-hydrolyzing) (EC 6.3.5.5); glutaminase (EC 3.5.1.2). Genes: carA (C7H19_12570, A0A2T1LX84)
  hydrogencarbonate + L-glutamine + 2 ATP + H2O = carbamoyl phosphate + L-glutamate + 2 ADP + phosphate + 2 H(+) [RHEA:18633]
  L-glutamine + H2O = L-glutamate + NH4(+) [RHEA:15889]
Step 1 of 3: carbamoyl-phosphate synthase (glutamine-hydrolyzing) (EC 6.3.5.5); carbamoyl-phosphate synthase (ammonia) (EC 6.3.4.16). Genes: carB (C7H19_05955, A0A2T1M1G8)
  hydrogencarbonate + L-glutamine + 2 ATP + H2O = carbamoyl phosphate + L-glutamate + 2 ADP + phosphate + 2 H(+) [RHEA:18633]
  hydrogencarbonate + NH4(+) + 2 ATP = carbamoyl phosphate + 2 ADP + phosphate + 2 H(+) [RHEA:18029]
Step 2 of 3: aspartate carbamoyltransferase (EC 2.1.3.2). Genes: pyrB (C7H19_12140, A0A2T1LXZ7)
  carbamoyl phosphate + L-aspartate = N-carbamoyl-L-aspartate + phosphate + H(+) [RHEA:20013]

Sub-pathway: orotate from (S)-dihydroorotate (quinone route)
Step 1 of 1: dihydroorotate dehydrogenase (quinone) (EC 1.3.5.2). Genes: pyrD (C7H19_00260, A0A2T1M347)
  (S)-dihydroorotate + a quinone = orotate + a quinol [RHEA:30187]

Sub-pathway: UMP from orotate
Step 1 of 2: orotate phosphoribosyltransferase (EC 2.4.2.10). Genes: pyrE (C7H19_21280, A0A2T1LSM1)
  orotidine 5'-phosphate + diphosphate = orotate + 5-phospho-alpha-D-ribose 1-diphosphate [RHEA:10380]
Step 2 of 2: orotidine-5'-phosphate decarboxylase (EC 4.1.1.23). Genes: pyrF (C7H19_20895, A0A2T1LSM6)
  orotidine 5'-phosphate + H(+) = UMP + CO2 [RHEA:11596]
Step 2 of 2: orotidine-5'-phosphate decarboxylase (EC 4.1.1.23); orotate phosphoribosyltransferase (EC 2.4.2.10). Genes: pyrE (C7H19_02245, A0A2T1M2C4)
  orotidine 5'-phosphate + H(+) = UMP + CO2 [RHEA:11596]
  orotidine 5'-phosphate + diphosphate = orotate + 5-phospho-alpha-D-ribose 1-diphosphate [RHEA:10380]

Pathway: UMP biosynthesis via de novo pathway (pyrimidine metabolism) in Aphanothece hegewaldii CCALA 016.
